UMP biosynthesis via salvage pathway in Bombus impatiens

Class: Pyrimidine metabolism. Proteins placed by automatic annotation (unreviewed entries).

Sub-pathway: UMP from uridine
Step 1 of 1: uridine/cytidine kinase (EC 2.7.1.48). Genes: LOC100742223 (A0A6P3DZW0)
  uridine + ATP = UMP + ADP + H(+) [RHEA:16825]
  cytidine + ATP = CMP + ADP + H(+) [RHEA:24674]
Step 1 of 1: uridine/cytidine kinase (EC 2.7.1.48). Genes: LOC100749651 (A0A6P3DY53)
  cytidine + ATP = CMP + ADP + H(+) [RHEA:24674]
  uridine + ATP = UMP + ADP + H(+) [RHEA:16825]
